Cellular respiration > glycolysis > cytosolic glycolysis > phosphoglycerate kinase
Calamus simplicifolius, MapMan bin assignment (PLAZA 5.0)

Identifier: 2.1.1.5
Parent bin: Cellular respiration > glycolysis > cytosolic glycolysis

Genes assigned to this bin (2):
- CALSI_Maker00003633
- CALSI_Maker00040387
